# Amino acid metabolism > shikimate group amino acid biosynthesis > tryptophan > phosphoribosyanthranilate isomerase

Organism: Spirodela polyrhiza
Source: MapMan bin assignment (MapMan store resource 545)

Genes assigned to this bin (1):
- spipo4g0034300

Identifier: 4.5.3.3
Parent bin: Amino acid metabolism > shikimate group amino acid biosynthesis > tryptophan
